MapMan bin: Cell cycle organisation > cytokinesis > cell-plate formation > phragmoplastin (DRP1)
Species: Triticum dicoccoides
Database: MapMan bin assignment (PLAZA 5.0)
Identifier: 13.4.2.6
Parent bin: Cell cycle organisation > cytokinesis > cell-plate formation

Genes assigned to this bin (8):
TRIDC1BG037660 LOC119314724 TRIDC4BG007480 LOC119325373 LOC119286884 LOC119355572 TRIDC1BG064990 TRIDC1AG032270
